MapMan bin: Enzyme classification > EC_4 lyases > EC_4.4 carbon-sulfur lyase
Species: Lotus japonicus
Database: MapMan bin assignment (PLAZA 5.0)
Identifier: 50.4.4
Parent bin: Enzyme classification > EC_4 lyases

Genes assigned to this bin (2):
- Lj2g0019154
- Lj2g0021069
